# Cell wall organisation > hemicellulose > xylan > biosynthesis > galacturonosyltransferase

Organism: Zea mays
Source: MapMan bin assignment (MapMan store resource 537)

Genes assigned to this bin (10):
- LOC100191570 (putative galacturonosyltransferase-like 9)
- LOC100191794 (uncharacterized LOC100191794)
- LOC100191914 (putative galacturonosyltransferase-like 7)
- LOC100217291 (putative galacturonosyltransferase-like 9)
- LOC100273739 (uncharacterized LOC100273739)
- LOC100274424 (transferase)
- LOC100283040 (uncharacterized LOC100283040)
- LOC100382462 (uncharacterized LOC100382462)
- LOC103633507 (probable galacturonosyltransferase-like 4)
- LOC103641870 (probable galacturonosyltransferase-like 3)

Identifier: 21.2.2.1.1
Parent bin: Cell wall organisation > hemicellulose > xylan > biosynthesis
